One subsystem of KBase model GCF_000009725.1, a genome-scale metabolic model of Synechocystis sp. PCC 6803: 11 reactions and 13 genes.
The model file names no subsystems; reactions are grouped by the subsystem or pathway that their identifiers have in BiGG, VMH, KEGG or MetaCyc, so a group may be only a fragment of its pathway.

1. 5-Amino-2-oxopentanoate:2-oxoglutarate aminotransferase, EC 2.6.1.9
   2-Oxoglutarate + L-histidinol-phosphate <-> L-Glutamate + imidazole acetol-phosphate  (cytosol)
   Genes: SGL_RS08515

2. 1-(5-phospho-D-ribosyl)-ATP:diphosphate phospho-alpha-D-ribosyl-transferase, EC 2.4.2.17
   ATP + PRPP -> PPi + H+ + Phosphoribosyl-ATP  (cytosol)
   Genes: SGL_RS16845 or SGL_RS17420

3. Phosphoribosyl-ATP pyrophosphohydrolase, EC 3.6.1.31
   H2O + Phosphoribosyl-ATP -> PPi + 2 H+ + Phosphoribosyl-AMP  (cytosol)
   Genes: SGL_RS18375

4. 1-(5-phospho-D-ribosyl)-AMP 1,6-hydrolase, EC 3.5.4.19
   H2O + Phosphoribosyl-AMP <-> phosphoribosylformiminoaicar-phosphate  (cytosol)
   Genes: SGL_RS18375

5. N-(5'-Phospho-D-ribosylformimino)-5-amino-1- (5''-phospho-D-ribosyl)-4-imidazolecarboxamide ketol-isomerase, EC 5.3.1.16
   H+ + phosphoribosylformiminoaicar-phosphate <-> phosphoribulosylformimino-AICAR-phosphate  (cytosol)
   Genes: SGL_RS17225

6. Imidazole-glycerol-3-phosphate synthase, EC 2.4.2.-, 4.1.3.-, 4.3.2.10
   L-Glutamine + phosphoribulosylformimino-AICAR-phosphate -> L-Glutamate + 2 H+ + D-erythro-imidazol-glycerol-phosphate + AICAR  (cytosol)
   Genes: SGL_RS15330 and SGL_RS10250

7. D-erythro-1-(Imidazol-4-yl)glycerol 3-phosphate hydro-lyase, EC 4.2.1.19
   D-erythro-imidazol-glycerol-phosphate -> H2O + imidazole acetol-phosphate  (cytosol)
   Genes: SGL_RS15395

8. L-Histidinol-phosphate phosphohydrolase, EC 3.1.3.15
   H2O + L-histidinol-phosphate -> Phosphate + L-Histidinol  (cytosol)
   Genes: SGL_RS08510 and SGL_RS17125

9. L-Histidinol:NAD+ oxidoreductase, EC 1.1.1.23
   NAD + L-Histidinol <-> NADH + H+ + L-Histidinal  (cytosol)
   Genes: SGL_RS04465 and SGL_RS03870

10. L-Histidinal:NAD+ oxidoreductase, EC 1.1.1.23
   H2O + NAD + L-Histidinal -> NADH + 2 H+ + L-Histidine  (cytosol)
   Genes: SGL_RS04465 and SGL_RS03870

11. Imidazole acetaldehyde:NAD+ oxidoreductase, EC 1.2.1.3
   H2O + NAD + Imidazole acetaldehyde -> NADH + 2 H+ + 4-Imidazoleacetate  (cytosol)
   Genes: SGL_RS15360

Genes: SGL_RS08515, SGL_RS16845, SGL_RS17420, SGL_RS08510, SGL_RS17125, SGL_RS04465, SGL_RS03870, SGL_RS18375, SGL_RS17225, SGL_RS15330, SGL_RS10250, SGL_RS15360, SGL_RS15395

Subsystem: Histidine metabolism